Cell cycle organisation > DNA replication > initiation > GINS DNA replication fork maintenance complex > component PSF3
Amborella trichopoda, MapMan bin assignment (PLAZA 5.0)

Identifier: 13.2.2.5.3
Parent bin: Cell cycle organisation > DNA replication > initiation > GINS DNA replication fork maintenance complex

Genes assigned to this bin (2):
- ATR0481G004
- ATR0568G146
